Glycolysis and Pyruvate Dehydrogenase (PW582818)

Organism: Escherichia coli O127:H6 str. E2348/69
Category: Metabolic
Propagated by homology from PW000785

Summary
Fructose metabolism begins with the transport of beta-D-glucose 6-phosphate through a glucose PTS permease. This compound is isomerized by a glucose-6-phosphate isomerase resulting in fructose 6-phosphate. This compound can be phosphorylated by two different enzymes: a pyridoxal phosphatase/fructose 1,6-bisphosphatase or an ATP-driven 6-phosphofructokinase-1, resulting in fructose 1,6-biphosphate. This compound can either react with a fructose bisphosphate aldolase class 1 resulting in D-glyceraldehyde 3-phosphate and dihydroxyacetone phosphate or through a fructose biphosphate aldolase class 2 resulting in D-glyceraldehyde 3-phosphate. This compound can then either react in a reversible triosephosphate isomerase resulting in dihydroxyacetone phosphate or react with a phosphate through an NAD-dependent glyceraldehyde 3-phosphate dehydrogenase resulting in glyceric acid 1,3-biphosphate. This compound is dephosphorylated by a phosphoglycerate kinase resulting in 3-phosphoglyceric acid. This compound, in turn, can either react with a 2,3-bisphosphoglycerate-independent phosphoglycerate mutase or a 2,3-bisphosphoglycerate-independent phosphoglycerate mutase resulting in 2-phospho-D-glyceric acid. This compound interacts with an enolase resulting in a phosphoenolpyruvic acid and water. Phosphoenolpyruvic acid can react either through an AMP-driven phosphoenoylpyruvate synthase or an ADP-driven pyruvate kinase protein complex resulting in pyruvic acid. The pyruvic acid reacts with CoA through an NAD-driven pyruvate dehydrogenase complex resulting in carbon dioxide and an acetyl-CoA which gets incorporated into the TCA cycle pathway.

Proteins
6-phosphofructokinase I ; 6-phosphofructokinase II ; Phosphoglycerate kinase; 2,3-bisphosphoglycerate-dependent phosphoglycerate mutase; Enolase; Pyruvate kinase I; Pyruvate kinase II; Triosephosphate isomerase; Mannitol-1-phosphate 5-dehydrogenase; Dihydrolipoyllysine-residue acetyltransferase component of pyruvate dehydrogenase complex; 2,3-bisphosphoglycerate-independent phosphoglycerate mutase; Phosphoenolpyruvate synthase; Fructose-bisphosphate aldolase class 1; Fructose-bisphosphate aldolase class 2; Fructose-1,6-bisphosphatase class 2; Uncharacterized protein yggF; Fructose-1,6-bisphosphatase class 1; Phosphatase ybhA; Glyceraldehyde-3-phosphate dehydrogenase A; Glucose-6-phosphate isomerase; Probable pyruvate dehydrogenase E1 component subunit alpha, mitochondrial; Pyruvate dehydrogenase E1 component subunit beta, mitochondrial; Phosphocarrier protein HPr; PTS system glucose-specific EIICB component; Glucose-specific phosphotransferase enzyme IIA component; PTS system mannitol-specific EIICBA component; Pgi

Genes in the diagram
aceF, ptsH

Compounds and other labels in the diagram
(S)-Succinyldihydrolipoamide; 2-Phospho-D-glyceric acid; 3-Phosphoglyceric acid; Acetyl-CoA; Adenosine diphosphate; Adenosine monophosphate; Adenosine triphosphate; Carbon dioxide; Coenzyme A; D-Glyceraldehyde 3-phosphate; Dihydrolipoamide; Dihydroxyacetone phosphate; Fructose 1,6-bisphosphate; Fructose 6-phosphate; Glyceric acid 1,3-biphosphate; Hydrogen Ion; Lipoamide; Lipopolysaccharide; Mannitol; Mannitol 1-phosphate; NAD; NADH; Phosphate; Phosphoenolpyruvic acid; Pyruvic acid; Rhamnose; S-Acetyldihydrolipoamide; Succinyl-CoA; Water; β-D-Glucose 6-phosphate

Reactions among these elements
1. Succinyl-CoA + Dihydrolipoamide => Coenzyme A + (S)-Succinyldihydrolipoamide; enzyme:  AceF
2. NAD + Coenzyme A + Pyruvic acid => Acetyl-CoA + Carbon dioxide + NADH
3. Acetyl-CoA + Dihydrolipoamide <=> Coenzyme A + S-Acetyldihydrolipoamide; enzyme:  AceF
4. Dihydroxyacetone phosphate <=> D-Glyceraldehyde 3-phosphate; enzyme: Triosephosphate isomerase, triosephosphate isomerase
5. Glyceric acid 1,3-biphosphate + Adenosine diphosphate => Adenosine triphosphate + 3-Phosphoglyceric acid; enzyme: phosphoglycerate kinase
6. 3-Phosphoglyceric acid => 2-Phospho-D-glyceric acid; enzyme: 2,3-bisphosphoglycerate-independent phosphoglycerate mutase
7. 2-Phospho-D-glyceric acid => Phosphoenolpyruvic acid + Water; enzyme: enolase
8. Pyruvic acid => Acetyl-CoA; enzyme: Pyruvate dehydrogenase E1 component subunit beta, mitochondrial
9. β-D-Glucose 6-phosphate <=> Fructose 6-phosphate; enzyme: Glucose-6-phosphate isomerase
10. Fructose 6-phosphate + NADH + Hydrogen Ion <=> NAD + Mannitol 1-phosphate; enzyme: mannitol-1-phosphate 5-dehydrogenase